Tricarboxylic acid cycle in Secundilactobacillus folii

Class: Carbohydrate metabolism. Proteins placed by automatic annotation (unreviewed entries).

Sub-pathway: (S)-malate from fumarate
Step 1 of 1: fumarate hydratase (EC 4.2.1.2). Genes: fumC (GM612_02695, A0A7X2XTT9)
  (S)-malate = fumarate + H2O [RHEA:12460]
